Fructose and mannose metabolism in Blautia schinkii DSM 10518
Subsystem of EMBL GEMs Blautia schinkii DSM 10518, a genome-scale metabolic model of Blautia schinkii DSM 10518. It holds 3 reactions and 6 genes.
The model file names no subsystems; reactions are grouped by the subsystem or pathway that their identifiers have in BiGG, VMH, KEGG or MetaCyc, so a group may be only a fragment of its pathway.

1. D Fructose 1 phosphate D glyceraldehyde 3 phosphate lyase, EC 4.1.2.13
   D-Fructose 1-phosphate <-> Dihydroxyacetone phosphate + D-Glyceraldehyde  (cytosol)
   Genes: WP_044944115.1 or WP_044946135.1 or WP_044946593.1

2. L-rhamnose transport via proton symport
   H+ [extracellular space] + L-Rhamnose [extracellular space] -> H+ [cytosol] + L-Rhamnose [cytosol]

3. D sorbitol dehydrogenase  D fructose producing, EC 1.1.1.15
   Nicotinamide adenine dinucleotide + D-Sorbitol -> D-Fructose + H+ + Nicotinamide adenine dinucleotide - reduced  (cytosol)
   Genes: WP_044937495.1 or WP_044939628.1 or WP_044948540.1

Genes: WP_044944115.1, WP_044946135.1, WP_044946593.1, WP_044937495.1, WP_044939628.1, WP_044948540.1